Alternate Carbon Metabolism in Bacillus mesonae FJAT 13985
Subsystem of EMBL GEMs Bacillus mesonae FJAT 13985, a genome-scale metabolic model of Bacillus mesonae FJAT 13985. It holds 96 reactions and 102 genes.
The model file names no subsystems; reactions are grouped by the subsystem or pathway that their identifiers have in BiGG, VMH, KEGG or MetaCyc, so a group may be only a fragment of its pathway.

1. 2-dehydro-D-gluconate reductase (NADH)
   H+ + NADH + 2-Dehydro-D-gluconate → D-Gluconate + NAD+  (cytosol)
   Genes: WP_066398988.1

2. 5-dehydro-D-gluconate reductase, EC 1.1.1.69
   5-Dehydro-D-gluconate + H+ + NADPH ⇌ D-Gluconate + NADP+  (cytosol)
   Genes: WP_066399679.1 or WP_066400323.1

3. Gluconokinase, EC 2.7.1.12
   ATP + D-Gluconate → 6-Phospho-D-gluconate + ADP + H+  (cytosol)
   Genes: WP_066394288.1

4. 2-dehydro-D-gluconate reductase (NADPH), EC 1.1.1.215
   H+ + NADPH + 2-Dehydro-D-gluconate → D-Gluconate + NADP+  (cytosol)
   Genes: WP_066398988.1

5. 2hh24dd hydratase
   H2O + 2-Hydroxyhepta-2-4-dienedioate → 2,4-Dihydroxyhept-2-enedioate  (cytosol)

6. 2,4-dihydroxyhept-2-ene-1,7-dioic acid aldolase, EC 4.1.2.52
   2,4-Dihydroxyhept-2-enedioate → Pyruvate + Succinic semialdehyde  (cytosol)

7. N-acetylmuramate 6-phosphate hydrolase, EC 4.2.1.126
   N-acetylmuramate 6-phosphate + H2O → N-Acetyl-D-glucosamine 6-phosphate + D-Lactate  (cytosol)
   Genes: WP_066387851.1

8. N-acetylglucosamine-6-phosphate deacetylase, EC 3.5.1.25
   N-Acetyl-D-glucosamine 6-phosphate + H2O → Acetate + D-Glucosamine 6-phosphate  (cytosol)
   Genes: WP_066401059.1

9. Glucosamine-6-phosphate deaminase, EC 3.5.99.6
   D-Glucosamine 6-phosphate + H2O → D-Fructose 6-phosphate + Ammonium  (cytosol)
   Genes: WP_066387906.1 or WP_066394245.1

10. Mannitol-1-phosphate 5-dehydrogenase, EC 1.1.1.17
   D-Mannitol 1-phosphate + NAD+ ⇌ D-Fructose 6-phosphate + H+ + NADH  (cytosol)
   Genes: WP_066390318.1

11. Mannose-6-phosphate isomerase, EC 5.3.1.8
   D-Mannose 6-phosphate ⇌ D-Fructose 6-phosphate  (cytosol)
   Genes: WP_066388700.1

12. Sorbitol-6-phosphate dehydrogenase, EC 1.1.1.140
   NAD+ + D-Sorbitol 6-phosphate ⇌ D-Fructose 6-phosphate + H+ + NADH  (cytosol)
   Genes: WP_066386451.1

13. N-acetylmannosamine 6-phosphate epimerase, EC 5.1.3.9
   N-Acetyl-D-mannosamine 6-phosphate ⇌ N-Acetyl-D-glucosamine 6-phosphate  (cytosol)
   Genes: WP_066387874.1

14. Adenosine hydrolase, EC 3.2.2.8
   Adenosine + H2O → Adenine + D-Ribose  (cytosol)
   Genes: WP_066390212.1

15. Ribokinase, EC 2.7.1.15
   ATP + D-Ribose → ADP + H+ + Alpha-D-Ribose 5-phosphate  (cytosol)
   Genes: WP_066390208.1 or WP_066391303.1 or WP_066393581.1

16. Phosphopentomutase, EC 5.4.2, 5.4.2.2, 5.4.2.7
   Alpha-D-Ribose 1-phosphate ⇌ Alpha-D-Ribose 5-phosphate  (cytosol)
   Genes: WP_066385187.1 or WP_084797769.1

17. Alcohol dehydrogenase (glycerol), EC 1.1.1.72
   D-Glyceraldehyde + H+ + NADH ⇌ Glycerol + NAD+  (cytosol)

18. Glycerol dehydrogenase, EC 1.1.1.6
   Glycerol + NAD+ → Dihydroxyacetone + H+ + NADH  (cytosol)
   Genes: WP_066383589.1

19. Glycerol kinase, EC 2.7.1.30
   ATP + Glycerol → ADP + Glycerol 3-phosphate + H+  (cytosol)
   Genes: WP_066395402.1

20. Glycerol-3-phosphate dehydrogenase (NADP), EC 1.1.1.94
   Glycerol 3-phosphate + NADP+ ⇌ Dihydroxyacetone phosphate + H+ + NADPH  (cytosol)
   Genes: WP_066399845.1

21. L-fuculose 1-phosphate aldolase, EC 4.1.2.17
   L-Fuculose 1-phosphate ⇌ Dihydroxyacetone phosphate + L-Lactaldehyde  (cytosol)
   Genes: WP_084798038.1

22. Tagatose-bisphosphate aldolase, EC 4.1.2.40
   D-Tagatose 1,6-biphosphate ⇌ Dihydroxyacetone phosphate + Glyceraldehyde 3-phosphate  (cytosol)
   Genes: WP_066387895.1

23. Lactaldehyde dehydrogenase, EC 1.2.1.22
   H2O + L-Lactaldehyde + NAD+ → 2 H+ + L-Lactate + NADH  (cytosol)
   Genes: WP_066383682.1 or WP_066388830.1 or WP_066399125.1 or WP_066401167.1

24. Lacaldehyde reductase (S-propane-1,2-diol forming), EC 1.1.1.77
   H+ + L-Lactaldehyde + NADH ⇌ (S)-Propane-1,2-diol + NAD+  (cytosol)
   Genes: WP_066399145.1

25. Alcohol dehydrogenase (butanol), EC 1.1.1, 1.1.1.-
   NAD+ + Butanol ⇌ Butanal + H+ + NADH  (cytosol)
   Genes: WP_066383682.1

26. Aldehyde dehydrogenase (butanal, NAD)
   Butanal + H2O + NAD+ → Butyrate (n-C4:0) + 2 H+ + NADH  (cytosol)
   Genes: WP_066399125.1

27. Aldehyde dehydrogenase (propanal, NADP)
   H2O + NADP+ + Propanal → 2 H+ + NADPH + Propionate (n-C3:0)  (cytosol)
   Genes: WP_066383098.1

28. Acetate-CoA ligase (ADP-forming), EC 6.2.1.13
   ATP + CoA + Propionate (n-C3:0) → ADP + Phosphate + Propanoyl-CoA  (cytosol)
   Genes: WP_066397528.1

29. Pyruvate synthase
   2-Oxobutanoate + CoA + Ferredoxin (oxidized form 4:2) ⇌ CO2 + H+ + Propanoyl-CoA + Ferredoxin (reduced form 4:2)  (cytosol)

30. 4-methyl-2-oxopentaoate dehydrogenase (ferredoxin)
   4-Methyl-2-oxopentanoate + CoA + Ferredoxin (oxidized form 4:2) ⇌ CO2 + H+ + Isovaleryl-CoA + Ferredoxin (reduced form 4:2)  (cytosol)

31. Propanoyl-CoA: succinate CoA-transferase, EC 2.8.3.1
   Propanoyl-CoA + Succinate → Propionate (n-C3:0) + Succinyl-CoA  (cytosol)
   Genes: WP_066391268.1

32. Propionate kinase, EC 2.7.2.15
   ADP + Propanoyl phosphate ⇌ ATP + Propionate (n-C3:0)  (cytosol)
   Genes: WP_066386066.1

33. Methylmalonyl-CoA mutase
   Succinyl-CoA → (S)-Methylmalonyl-CoA  (cytosol)
   Genes: WP_066385264.1

34. Methylmalonyl-CoA decarboxylase, EC 4.1.1.9
   H+ + (S)-Methylmalonyl-CoA → CO2 + Propanoyl-CoA  (cytosol)

35. Phosphate acetyltransferase, EC 2.3.1.8
   Phosphate + Propanoyl-CoA → CoA + Propanoyl phosphate  (cytosol)
   Genes: WP_066389618.1

36. Methylmalonyl-CoA epimerase, EC 5.1.99.1
   (R)-Methylmalonyl-CoA ⇌ (S)-Methylmalonyl-CoA  (cytosol)
   Genes: WP_066385247.1 or WP_066399040.1

37. Methylmalonyl-CoA mutase, EC 5.4.99.2
   Succinyl-CoA → (R)-Methylmalonyl-CoA  (cytosol)
   Genes: WP_066383442.1 or WP_066385264.1 or (WP_066385264.1 and WP_084797617.1)

38. Allantoate amidohydrolase, EC 3.5.3.9
   Allantoate + 2 H+ + 2 H2O → CO2 + 2 Ammonium + (-)-Ureidoglycolate  (cytosol)
   Genes: WP_066388736.1 or WP_066391574.1

39. N-acetyl-D-mannosamine kinase, EC 2.7.1.60
   N-Acetyl-D-mannosamine + ATP → N-Acetyl-D-mannosamine 6-phosphate + ADP + H+  (cytosol)
   Genes: WP_066387313.1

40. L-fucose isomerase, EC 5.3.1.3
   D Arabinose ⇌ D-Ribulose  (cytosol)
   Genes: WP_066386457.1 or WP_066396670.1

41. L-arabinose isomerase, EC 5.3.1.4
   L-Arabinose ⇌ L-Ribulose  (cytosol)

42. L-ribulokinase (L-ribulose), EC 2.7.1.16
   ATP + L-Ribulose → ADP + H+ + L-Ribulose 5-phosphate  (cytosol)
   Genes: WP_066386453.1 or WP_066386484.1

43. L-ribulose-phosphate 4-epimerase, EC 5.1.3.4
   L-Ribulose 5-phosphate ⇌ D-Xylulose 5-phosphate  (cytosol)
   Genes: WP_084798038.1

44. Arginine deiminase, EC 3.5.3.6
   L-Arginine + H2O → L-Citrulline + Ammonium  (cytosol)
   Genes: WP_066401186.1

45. 3,5-cyclic-nucleotide phosphodiesterase
   H2O + Cyclic diguanosine monophosphate → H+ + 5-Phosphoguanylyl(3->5)guanosine  (cytosol)
   Genes: WP_066386370.1 or WP_066391579.1 or WP_066393063.1 or WP_066398094.1 or WP_084797894.1

46. Cytidine hydrolase, EC 3.2.2.8
   Cytidine + H2O → Cytosine + D-Ribose  (cytosol)
   Genes: WP_066390212.1

47. Deoxyribokinase, EC 2.7.1.15
   ATP + Deoxyribose → 2-Deoxy-D-ribose 5-phosphate + ADP + H+  (cytosol)
   Genes: WP_066390208.1 or WP_066391303.1 or WP_066391969.1

48. Deoxyribose-phosphate aldolase, EC 4.1.2.4
   2-Deoxy-D-ribose 5-phosphate → Acetaldehyde + Glyceraldehyde 3-phosphate  (cytosol)
   Genes: WP_066394323.1

49. Aldehyde dehydrogenase (acetaldehyde, NAD), EC 1.2.1.5
   Acetaldehyde + H2O + NAD+ → Acetate + 2 H+ + NADH  (cytosol)
   Genes: WP_066383098.1 or WP_066384029.1 or WP_066385708.1 or WP_066388830.1 or WP_066390759.1 or WP_066396409.1 or WP_066399125.1 or (WP_066383098.1 and WP_066398662.1)

50. Aldehyde dehydrogenase (acetaldehyde, NADP), EC 1.2.1.5
   Acetaldehyde + H2O + NADP+ → Acetate + 2 H+ + NADPH  (cytosol)
   Genes: WP_066383098.1 or WP_066385708.1

51. Phosphopentomutase 2 (deoxyribose), EC 5.4.2.7
   2-Deoxy-D-ribose 1-phosphate ⇌ 2-Deoxy-D-ribose 5-phosphate  (cytosol)
   Genes: WP_066385187.1 or WP_084797769.1

52. L-fucose isomerase, EC 5.3.1.3
   L-Fucose ⇌ L-fuculose  (cytosol)
   Genes: WP_066386457.1

53. L-fuculokinase, EC 2.7.1.51
   ATP + L-fuculose → ADP + L-Fuculose 1-phosphate + H+  (cytosol)

54. Beta-fructofuranosidase, EC 3.2.1.26
   H2O + Sucrose 6-phosphate → D-Fructose + D-Glucose 6-phosphate  (cytosol)
   Genes: WP_066393137.1 or WP_066397341.1

55. Hexokinase (D-fructose:ATP), EC 2.7.1.4
   ATP + D-Fructose → ADP + D-Fructose 6-phosphate + H+  (cytosol)
   Genes: WP_066388662.1 or WP_066389316.1 or WP_066393140.1

56. Phosphoglucomutase, EC 5.4.2.5
   D-Glucose 1-phosphate ⇌ D-Glucose 6-phosphate  (cytosol)
   Genes: WP_066390279.1

57. A-galactosidase (melibiose), EC 3.2.1.22
   H2O + Melibiose → D-Galactose + D-Glucose  (cytosol)
   Genes: WP_066388104.1 or WP_066401013.1

58. Galactokinase, EC 2.7.1.6
   ATP + D-Galactose ⇌ ADP + Alpha-D-Galactose 1-phosphate + H+  (cytosol)
   Genes: WP_066391468.1

59. UDPglucose--hexose-1-phosphate uridylyltransferase, EC 2.7.7.12
   Alpha-D-Galactose 1-phosphate + UDPglucose ⇌ D-Glucose 1-phosphate + UDPgalactose  (cytosol)
   Genes: WP_084798039.1

60. UDPglucose 4-epimerase, EC 5.1.3.2
   UDPglucose ⇌ UDPgalactose  (cytosol)
   Genes: WP_066386566.1 or WP_066387744.1 or WP_066387889.1 or WP_066389221.1 or WP_066398384.1

61. Glucuronate isomerase (D-glucuronate), EC 5.3.1.12
   D-Glucuronate ⇌ D-Fructuronate  (cytosol)
   Genes: WP_066394267.1

62. Glucuronate isomerase (D-galacturonate), EC 5.3.1.12
   D-Galacturonate ⇌ D-Tagaturonate  (cytosol)
   Genes: WP_066394267.1

63. 4-hydroxy-2-oxopentanoate aldolase, EC 4.1.3.39
   4-Hydroxy-2-oxopentanoate → Acetaldehyde + Pyruvate  (cytosol)
   Genes: WP_066388593.1

64. Hydroxypyruvate isomerase, EC 5.3.1.22
   Hydroxypyruvate ⇌ 2-Hydroxy-3-oxopropanoate  (cytosol)
   Genes: WP_066388371.1

65. Tartronate semialdehyde reductase, EC 1.1.1.60
   2-Hydroxy-3-oxopropanoate + H+ + NADH ⇌ (R)-Glycerate + NAD+  (cytosol)
   Genes: WP_066388369.1

66. Hydroxypyruvate reductase (NADH), EC 1.1.1.81
   H+ + Hydroxypyruvate + NADH → (R)-Glycerate + NAD+  (cytosol)
   Genes: WP_066386784.1 or WP_066398848.1 or WP_066398988.1 or WP_084797930.1

67. Hydroxypyruvate reductase (NADPH), EC 1.1.1.81
   H+ + Hydroxypyruvate + NADPH → (R)-Glycerate + NADP+  (cytosol)
   Genes: WP_066398988.1

68. Ketoinositol reductase
   Myo-Inositol + NADP+ ⇌ H+ + NADPH + 2-Inosose  (cytosol)
   Genes: WP_066386486.1

69. B-galactosidase, EC 3.2.1.23
   H2O + Lactose → D-Galactose + D-Glucose  (cytosol)
   Genes: WP_066391467.1 or WP_066399531.1

70. B-galactosidase, EC 3.2.1.23
   H2O + Lactose → D-Galactose + D-Glucose  (periplasm)
   Genes: WP_066399531.1

71. Malate decarboxylating oxidoreductase (decarboxylating), EC 1.1.1.83
   D-Malate + NAD+ → CO2 + NADH + Pyruvate  (cytosol)
   Genes: WP_066390820.1

72. Maltodextrin glucosidase (maltoheptaose), EC 3.2.1.20
   H2O + Maltoheptaose → D-Glucose + Maltohexaose  (cytosol)
   Genes: WP_066388104.1 or WP_066393173.1 or WP_066401033.1

73. Maltodextrin glucosidase (maltohexaose), EC 3.2.1.20
   H2O + Maltohexaose → D-Glucose + Maltopentaose  (cytosol)
   Genes: WP_066388104.1 or WP_066393173.1 or WP_066401033.1

74. Maltodextrin glucosidase (maltopentaose), EC 3.2.1.74
   H2O + Maltopentaose → D-Glucose + Maltotetraose  (cytosol)
   Genes: WP_066388104.1 or WP_066393173.1 or WP_066401033.1

75. Maltodextrin glucosidase (maltotetraose)
   H2O + Maltotetraose → D-Glucose + Maltotriose  (cytosol)
   Genes: WP_066388104.1 or WP_066393173.1 or WP_066401033.1

76. Maltodextrin glucosidase (maltotriose), EC 3.2.1.20
   H2O + Maltotriose → D-Glucose + Maltose  (cytosol)
   Genes: WP_066388104.1 or WP_066393173.1 or WP_066401033.1

77. Phenylacetate-CoA ligase, EC 6.2.1.30
   ATP + CoA + Phenylacetic acid → AMP + Phenylacetyl-CoA + Diphosphate  (cytosol)
   Genes: WP_066385724.1

78. Ring 1,2-phenylacetyl-CoA epoxidase (NADPH)
   H+ + NADPH + O2 + Phenylacetyl-CoA → H2O + NADP+ + Ring 1,2-epoxyphenylacetyl-CoA  (cytosol)

79. Ring 1,2-epoxyphenylacetyl-CoA isomerase (oxepin-CoA forming)
   Ring 1,2-epoxyphenylacetyl-CoA ⇌ 2-oxepin-2(3H)-ylideneacetyl-CoA  (cytosol)
   Genes: WP_066385710.1

80. Oxepin-CoA hydrolase/ 3-oxo-5,6-dehydrosuberyl-CoA semialdehyde dehydrogenase (NADP+)
   2-oxepin-2(3H)-ylideneacetyl-CoA + 2 H2O + NADP+ → 3-oxo-5,6-dehydrosuberyl-CoA + 2 H+ + NADPH  (cytosol)

81. 3-oxo-5,6-dehydrosuberyl-CoA thiolase, EC 2.3.1.223
   3-oxo-5,6-dehydrosuberyl-CoA + CoA → 2,3-dehydroadipyl-CoA + Acetyl-CoA  (cytosol)
   Genes: WP_066385704.1 and WP_066385710.1

82. 2,3-dehydroadipyl-CoA hydratase, EC 4.2.1.17
   2,3-dehydroadipyl-CoA + H2O ⇌ (3S)-3-Hydroxyadipyl-CoA  (cytosol)
   Genes: WP_066385712.1

83. 3-hydroxyadipyl-CoA dehydrogenase (NAD+), EC 1.1.1.35
   (3S)-3-Hydroxyadipyl-CoA + NAD+ ⇌ H+ + NADH + 3-Oxoadipyl-CoA  (cytosol)

84. Phosphofructokinase, EC 2.7.1.56
   ATP + D-Tagatose 6-phosphate → ADP + H+ + D-Tagatose 1,6-biphosphate  (cytosol)
   Genes: WP_066386049.1 or WP_066387896.1

85. Phosphoglycolate phosphatase, EC 3.1.3.18
   2-Phosphoglycolate + H2O → Glycolate + Phosphate  (cytosol)
   Genes: WP_066387299.1 or WP_066393315.1 or WP_066400970.1

86. Glycolate oxidase
   Glycolate + Ubiquinone-8 → Glyoxylate + Ubiquinol-8  (cytosol)
   Genes: WP_066384048.1 and WP_066384051.1 and WP_066384054.1

87. Glycolate oxidase
   Glycolate + Menaquinone 8 → Glyoxylate + Menaquinol 8  (cytosol)
   Genes: WP_066384048.1 and WP_066384051.1 and WP_066384054.1

88. Glycolate oxidase
   2-Demethylmenaquinone 8 + Glycolate → 2-Demethylmenaquinol 8 + Glyoxylate  (cytosol)
   Genes: WP_066384048.1 and WP_066384051.1 and WP_066384054.1

89. Phosphomannomutase, EC 5.4.2.8
   D-Mannose 1-phosphate ⇌ D-Mannose 6-phosphate  (cytosol)
   Genes: WP_066394350.1

90. Sucrose hydrolyzing enzyme, EC 3.2.1.48
   H2O + Sucrose → D-Fructose + D-Glucose  (cytosol)
   Genes: WP_066393173.1 or WP_066397341.1

91. Trehalose-6-phosphate hydrolase, EC 3.2.1.93
   H2O + Alpha,alpha'-Trehalose 6-phosphate → D-Glucose 6-phosphate + D-Glucose  (cytosol)
   Genes: WP_066398212.1

92. Uridine hydrolase, EC 3.2.2.3
   H2O + Uridine → D-Ribose + Uracil  (cytosol)
   Genes: WP_066390212.1

93. Xylose isomerase, EC 5.3.1.5
   D-Xylose ⇌ D-Xylulose  (cytosol)

94. Xylulokinase, EC 2.7.1.17
   ATP + D-Xylulose → ADP + H+ + D-Xylulose 5-phosphate  (cytosol)
   Genes: WP_066386484.1 or WP_066388762.1

95. Formyl-CoA Transferase, EC 2.8.3.16
   Formyl-CoA + Oxalate ⇌ Formate + Oxalyl-CoA  (cytosol)
   Genes: WP_066388825.1

96. Oxalyl-CoA decarboxylase, EC 4.1.1.8
   H+ + Oxalyl-CoA → CO2 + Formyl-CoA  (cytosol)

Genes: WP_066398988.1, WP_066399679.1, WP_066400323.1, WP_066397528.1, WP_066387851.1, WP_066390212.1, WP_066401059.1, WP_066383682.1, WP_066383098.1, WP_066384029.1, WP_066385708.1, WP_066388830.1, WP_066390759.1, WP_066396409.1, WP_066399125.1, WP_066398662.1, WP_066388736.1, WP_066391574.1, WP_066387874.1, WP_066387313.1, WP_066386457.1, WP_066396670.1, WP_066401186.1, WP_066386370.1, WP_066391579.1, WP_066393063.1, WP_066398094.1, WP_084797894.1, WP_066385712.1, WP_066390208.1, WP_066391303.1, WP_066391969.1, WP_066394323.1, WP_084798038.1, WP_066393137.1, WP_066397341.1, WP_066388825.1, WP_066399845.1, WP_066387906.1, WP_066394245.1, WP_066391468.1, WP_066388104.1, WP_066401013.1, WP_066383589.1, WP_066384048.1, WP_066384051.1, WP_066384054.1, WP_066395402.1, WP_066394288.1, WP_066394267.1, WP_066388662.1, WP_066389316.1, WP_066393140.1, WP_066388593.1, WP_066388371.1, WP_066386784.1, WP_066398848.1, WP_084797930.1, WP_066386486.1, WP_066391467.1, WP_066399531.1, WP_066401167.1, WP_066399145.1, WP_066390318.1, WP_066390820.1, WP_066388700.1, WP_066393173.1, WP_066401033.1, WP_066385247.1, WP_066399040.1, WP_066385264.1, WP_066383442.1, WP_084797617.1, WP_066385704.1, WP_066385710.1, WP_066385724.1, WP_066386049.1, WP_066387896.1, WP_066387299.1, WP_066393315.1, WP_066400970.1, WP_066390279.1, WP_066394350.1, WP_066386066.1, WP_066391268.1, WP_066385187.1, WP_084797769.1, WP_066389618.1, WP_066393581.1, WP_066386453.1, WP_066386484.1, WP_066386451.1, WP_066387895.1, WP_066398212.1, WP_066388369.1, WP_066386566.1, WP_066387744.1, WP_066387889.1, WP_066389221.1, WP_066398384.1, WP_084798039.1, WP_066388762.1